A KEGG organism pathway
Organism: Sanguibacter biliveldensis (Prokaryotes > Bacteria > Actinomycetota > Sanguibacter)
Genes are placed on KEGG's reference pathway by orthology. The organism may not use every step.
Only part of this genome's gene assignments is listed here.

[Reaction sequence 1]
1) L-Glutamyl-tRNA(Glu) => (S)-4-Amino-5-oxopentanoate. L-Glutamyl-tRNA(Glu) + NADPH + H+ <=> (S)-4-Amino-5-oxopentanoate + tRNA(Glu) + NADP+ (R04109, EC 1.2.1.70). Catalysed by glutamyl-tRNA reductase: SANBI_003519.
2) (S)-4-Amino-5-oxopentanoate => 5-Aminolevulinate. 5-Aminolevulinate <=> (S)-4-Amino-5-oxopentanoate (R02272, EC 5.4.3.8). Catalysed by glutamate-1-semialdehyde 2,1-aminomutase: hemL (SANBI_003526).
3) 5-Aminolevulinate => Porphobilinogen. 2 5-Aminolevulinate <=> Porphobilinogen + 2 H2O (R00036, EC 4.2.1.24). Catalysed by porphobilinogen synthase: hemB (SANBI_003524).
4) Porphobilinogen => Hydroxymethylbilane. 4 Porphobilinogen + H2O <=> Hydroxymethylbilane + 4 Ammonia (R00084, EC 2.5.1.61). Catalysed by hydroxymethylbilane synthase: hemC (SANBI_003522).
5) Hydroxymethylbilane => Uroporphyrinogen III. Hydroxymethylbilane <=> Uroporphyrinogen III + H2O (R03165, EC 4.2.1.75). Catalysed by uroporphyrinogen-III synthase: SANBI_000080; uroporphyrinogen III methyltransferase / synthase: SANBI_003523.
6) Uroporphyrinogen III => Coproporphyrinogen III. Uroporphyrinogen III <=> Coproporphyrinogen III + 4 CO2 (R03197, EC 4.1.1.37). Catalysed by uroporphyrinogen decarboxylase: hemE (SANBI_003520).
7) Coproporphyrinogen III => Coproporphyrin III. Coproporphyrinogen III + 3 Oxygen <=> Coproporphyrin III + 3 Hydrogen peroxide (R04178, EC 1.3.3.15). Catalysed by protoporphyrinogen/coproporphyrinogen III oxidase: SANBI_003521.
8) Coproporphyrin III => Fe-coproporphyrin III. Fe-coproporphyrin III + 2 H+ <=> Coproporphyrin III + Fe2+ (R11329, EC 4.99.1.9). Catalysed by protoporphyrin/coproporphyrin ferrochelatase: SANBI_000819.
9) Fe-coproporphyrin III => Heme. Fe-coproporphyrin III + 2 Hydrogen peroxide <=> Heme + 2 CO2 + 4 H2O (R11522, EC 1.3.98.5). Catalysed by hydrogen peroxide-dependent heme synthase: SANBI_000820.

[Reaction sequence 2]
1) L-Glutamyl-tRNA(Glu) => (S)-4-Amino-5-oxopentanoate. Reaction R04109 (SANBI_003519), as in step 1 of reaction sequence 1.
2) (S)-4-Amino-5-oxopentanoate => 5-Aminolevulinate. Reaction R02272 (hemL), as in step 2 of reaction sequence 1.
3) 5-Aminolevulinate => Porphobilinogen. Reaction R00036 (hemB), as in step 3 of reaction sequence 1.
4) Porphobilinogen => Hydroxymethylbilane. Reaction R00084 (hemC), as in step 4 of reaction sequence 1.
5) Hydroxymethylbilane => Uroporphyrinogen III. Reaction R03165 (SANBI_000080, SANBI_003523), as in step 5 of reaction sequence 1.
6) Uroporphyrinogen III => Precorrin 2. 2 S-Adenosyl-L-methionine + Uroporphyrinogen III <=> 2 S-Adenosyl-L-homocysteine + Precorrin 2 (R03194, EC 2.1.1.107). Catalysed by uroporphyrin-III C-methyltransferase / precorrin-2 dehydrogenase / sirohydrochlorin ferrochelatase: cobA (SANBI_003226); uroporphyrin-III C-methyltransferase: cobA (SANBI_000081); uroporphyrinogen III methyltransferase / synthase: SANBI_003523.
7) Precorrin 2 => Sirohydrochlorin. Precorrin 2 + NAD+ <=> Sirohydrochlorin + NADH + H+ (R03947, EC 1.3.1.76). Catalysed by uroporphyrin-III C-methyltransferase / precorrin-2 dehydrogenase / sirohydrochlorin ferrochelatase: cobA.
8) Sirohydrochlorin => Siroheme. Siroheme + 2 H+ <=> Fe2+ + Sirohydrochlorin (R02864, EC 4.99.1.4). Catalysed by uroporphyrin-III C-methyltransferase / precorrin-2 dehydrogenase / sirohydrochlorin ferrochelatase: cobA.

[Reaction sequence 3 (genes listed for only part of it)]
1) L-Glutamate => L-Glutamyl-tRNA(Glu). tRNA(Glu) + L-Glutamate + ATP <=> L-Glutamyl-tRNA(Glu) + Diphosphate + AMP (R05578, EC 6.1.1.17). Catalysed by glutamyl-tRNA synthetase: gltX (SANBI_001089).
2) L-Glutamyl-tRNA(Glu) => (S)-4-Amino-5-oxopentanoate. Reaction R04109 (SANBI_003519), as in step 1 of reaction sequence 1.
3) (S)-4-Amino-5-oxopentanoate => 5-Aminolevulinate. Reaction R02272 (hemL), as in step 2 of reaction sequence 1.
4) 5-Aminolevulinate => Porphobilinogen. Reaction R00036 (hemB), as in step 3 of reaction sequence 1.
5) Porphobilinogen => Hydroxymethylbilane. Reaction R00084 (hemC), as in step 4 of reaction sequence 1.
6) Hydroxymethylbilane => Uroporphyrinogen III. Reaction R03165 (SANBI_000080, SANBI_003523), as in step 5 of reaction sequence 1.
7) Uroporphyrinogen III => Coproporphyrinogen III. Reaction R03197 (hemE), as in step 6 of reaction sequence 1.
8) Coproporphyrinogen III => Protoporphyrinogen IX. Reaction R03220 or R06895.
9) Protoporphyrinogen IX => Protoporphyrin. Protoporphyrinogen IX + 3 Oxygen <=> Protoporphyrin + 3 Hydrogen peroxide (R03222, EC 1.3.3.4). Catalysed by protoporphyrinogen/coproporphyrinogen III oxidase: SANBI_003521. Alternatively: Protoporphyrinogen IX + 3 Quinone <=> Protoporphyrin + 3 Hydroquinone (R09489, EC 1.3.5.3). Catalysed by menaquinone-dependent protoporphyrinogen oxidase: SANBI_002921.
10) Protoporphyrin => Heme. Protoporphyrin + Fe2+ <=> Heme + 2 H+ (R00310, EC 4.98.1.1). Catalysed by protoporphyrin/coproporphyrin ferrochelatase: SANBI_000819.

[Further reactions]
N1-(5-Phospho-alpha-D-ribosyl)-5,6-dimethylbenzimidazole => alpha-Ribazole. N1-(5-Phospho-alpha-D-ribosyl)-5,6-dimethylbenzimidazole + H2O <=> alpha-Ribazole + Orthophosphate (R04594, EC 3.1.3.73). Catalysed by ribonuclease H / adenosylcobalamin/alpha-ribazole phosphatase: SANBI_001434.
Uroporphyrinogen I => Coproporphyrinogen I. Uroporphyrinogen I <=> Coproporphyrinogen I + 4 CO2 (R04972, EC 4.1.1.37). Catalysed by uroporphyrinogen decarboxylase: hemE.
Heme => Heme O. Heme + H2O + trans,trans-Farnesyl diphosphate <=> Heme O + Diphosphate (R07411, EC 2.5.1.141). Catalysed by heme o synthase: SANBI_001954.
Heme O => Heme A. Heme O + H2O + 2 Acceptor <=> Heme A + 2 Reduced acceptor (R07412, EC 1.17.99.9). Catalysed by heme a synthase: SANBI_002160.
Heme => Biliverdin + Fe2+. Heme + 6 Reduced ferredoxin + 3 Oxygen + 6 H+ <=> Biliverdin + Fe2+ + CO + 6 Oxidized ferredoxin + 3 H2O (R11579, EC 1.14.15.20). Catalysed by heme oxygenase (biliverdin-producing, ferredoxin): SANBI_003466.

The pathway described above: Porphyrin metabolism - Sanguibacter biliveldensis
KEGG pathway sbil00860
Class: Metabolism > Metabolism of cofactors and vitamins

[Modules complete in this genome]
Siroheme biosynthesis, glutamyl-tRNA => siroheme (M00846)
Heme biosynthesis, bacteria, glutamyl-tRNA => coproporphyrin III => heme (M00926)
